Non-phosphorylated Entner-Doudoroff pathway in Rhizorhabdus dicambivorans Ndbn-20

Genome GCF_002355275.1 (Alphaproteobacteria); 7 of 11 orthologous groups present.

- Gdh, Glucose 1-dehydrogenase (COG1063; EC 1.1.1.47): CMV14_RS05350 (WP_066963987.1, 345 aa), CMV14_RS18705 (WP_066969923.1, 700 aa), CMV14_RS20110 (WP_066966282.1, 395 aa), CMV14_RS20565 (WP_066961925.1, 337 aa)
- Gld, Glucose 1-dehydrogenase (COG2303; EC 1.1.5.9): CMV14_RS04005 (WP_066959543.1, 541 aa), CMV14_RS05195 (WP_066964061.1, 553 aa), CMV14_RS05800 (WP_066967692.1, 531 aa), CMV14_RS05900 (WP_066968836.1, 558 aa), CMV14_RS07050 (WP_066960615.1, 528 aa), CMV14_RS09815 (WP_066969811.1, 540 aa), CMV14_RS12625 (WP_238147010.1, 528 aa), CMV14_RS16060 (WP_066970195.1, 542 aa), CMV14_RS18575 (WP_176489031.1, 532 aa), CMV14_RS18985 (WP_066961193.1, 540 aa)
- Gnl, Gluconolactonase (COG3386; EC 3.1.1.17): CMV14_RS10145 (WP_066964848.1, 292 aa), CMV14_RS10330 (WP_238147251.1, 294 aa), CMV14_RS16055 (WP_176489162.1, 285 aa), CMV14_RS26830 (WP_066965312.1, 309 aa)
- Gad, Gluconate dehydratase (COG4948; EC 4.2.1.39): CMV14_RS06985 (WP_083215720.1, 447 aa), CMV14_RS14245 (WP_066967264.1, 332 aa), CMV14_RS15955 (WP_066969275.1, 389 aa)
- CutA, Glyceraldehyde dehydrogenase large chain (COG1529; EC 1.2.99.8): CMV14_RS14230 (WP_066967256.1, 736 aa), CMV14_RS15425 (WP_083216130.1, 752 aa), CMV14_RS21025 (WP_238147107.1, 721 aa)
- CutB, Glyceraldehyde dehydrogenase medium chain (COG1319; EC 1.2.99.8): CMV14_RS14235 (WP_066967259.1, 313 aa)
- CutC, Glyceraldehyde dehydrogenase small chain (COG2080; EC 1.2.99.8): CMV14_RS14240 (WP_066967261.1, 216 aa), CMV14_RS21020 (WP_066961702.1, 152 aa), CMV14_RS21570 (WP_066965958.1, 184 aa)
Not found in this genome: GntK (COG3265), GntF (COG1070), GckA (COG2379), GarK (COG1929)
